7-cyano-7-deazaguanine biosynthesis in Winogradskyella thalassocola

Class: Purine metabolism. Proteins placed by automatic annotation (unreviewed entries).

Member: 6-carboxytetrahydropterin synthase (EC 4.1.2.50). Genes: SAMN04489796_101612 (A0A1G7X649), SAMN04489796_106102 (A0A1G8H1W6)
  7,8-dihydroneopterin 3'-triphosphate + H2O = 6-carboxy-5,6,7,8-tetrahydropterin + triphosphate + acetaldehyde + 2 H(+) [RHEA:27966]
Member: 7-carboxy-7-deazaguanine synthase (EC 4.3.99.3). Genes: queE (SAMN04489796_107183, A0A1G8IA44)
  6-carboxy-5,6,7,8-tetrahydropterin + H(+) = 7-carboxy-7-carbaguanine + NH4(+) [RHEA:27974]
